A KEGG organism pathway
Organism: Leptospira kmetyi (Prokaryotes > Bacteria > Spirochaetota > Leptospira)
Derived from the reference map by orthology, which does not show that the pathway is active here.

## Reactions
- 2-Hydroxymuconate <=> gamma-Oxalocrotonate (R03966, EC 5.3.2.6). Catalysed by 4-oxalocrotonate tautomerase: EFP84_15330.
- 3-Oxoadipyl-CoA => Succinyl-CoA + Acetyl-CoA. Succinyl-CoA + Acetyl-CoA <=> CoA + 3-Oxoadipyl-CoA (R00829, EC 2.3.1.16). Catalysed by acetyl-CoA acyltransferase: EFP84_11975, EFP84_03930.
- 3-Oxopimeloyl-CoA => Glutaryl-CoA. 3-Oxopimeloyl-CoA + CoA <=> Glutaryl-CoA + Acetyl-CoA (R05586, EC 2.3.1.16). Catalysed by acetyl-CoA acyltransferase: EFP84_11975, EFP84_03930.
- (S)-3-Hydroxybutanoyl-CoA => Acetoacetyl-CoA. (S)-3-Hydroxybutanoyl-CoA + NADP+ <=> Acetoacetyl-CoA + NADPH + H+ (R01976, EC 1.1.1.157). Catalysed by 3-hydroxybutyryl-CoA dehydrogenase: EFP84_19330.
- Acetoacetyl-CoA => Acetyl-CoA. 2 Acetyl-CoA <=> CoA + Acetoacetyl-CoA (R00238, EC 2.3.1.16, 2.3.1.9). Catalysed by acetyl-CoA C-acetyltransferase: EFP84_09970, EFP84_06740, EFP84_14065; acetyl-CoA acyltransferase: EFP84_11975, EFP84_03930.

This pathway is Benzoate degradation - Leptospira kmetyi.
KEGG pathway lkm00362
Class: Metabolism > Xenobiotics biodegradation and metabolism
